Organism: Calamus simplicifolius
Source: MapMan bin assignment (PLAZA 5.0)

Genes assigned to this bin (6):
CALSI_Maker00044845, CALSI_Maker00006134, CALSI_Maker00011294, CALSI_Maker00022106, CALSI_Maker00044833, CALSI_Maker00004629

MapMan bin: RNA biosynthesis > RNA polymerase II-dependent transcription > transcription co-activation > MEDIATOR complex > middle module > component MED4
Identifier: 15.3.4.4.2.1
Parent bin: RNA biosynthesis > RNA polymerase II-dependent transcription > transcription co-activation > MEDIATOR complex > middle module
